Glyoxylate and dicarboxylate metabolism - Treponema denticola
KEGG pathway tde00630
Organism: Treponema denticola (Prokaryotes > Bacteria > Spirochaetota > Treponema)
Derived from the reference map by orthology, which does not show that the pathway is active here.
Class: Metabolism > Carbohydrate metabolism

Reactions
2-Phosphoglycolate => Glycolate. 2-Phosphoglycolate + H2O <=> Glycolate + Orthophosphate (R01334, EC 3.1.3.18). Catalysed by phosphoglycolate phosphatase: TDE_2716.
Glycine => L-Serine. 5,10-Methylenetetrahydrofolate + Glycine + H2O <=> Tetrahydrofolate + L-Serine (R00945, EC 2.1.2.1). Catalysed by glycine hydroxymethyltransferase: glyA (TDE_2668).
Hydroxypyruvate => D-Glycerate. D-Glycerate + NAD+ <=> Hydroxypyruvate + NADH + H+ (R01388, EC 1.1.1.29). Catalysed by glycerate dehydrogenase: hprA (TDE_1616).
Glycine => Ammonia. Glycine + Tetrahydrofolate + NAD+ <=> 5,10-Methylenetetrahydrofolate + Ammonia + CO2 + NADH + H+ (R01221, EC 1.4.1.27). Catalysed by glycine cleavage system P protein (glycine dehydrogenase) subunit 1: gcvP1 (TDE_1625); glycine cleavage system P protein (glycine dehydrogenase) subunit 2: gcvP2 (TDE_1624); dihydrolipoyl dehydrogenase: lpdA (TDE_1629); glycine cleavage system T protein (aminomethyltransferase): gcvT (TDE_1627); glycine cleavage system H protein: gcvH (TDE_1626).
L-Glutamate => L-threo-3-Methylaspartate. L-threo-3-Methylaspartate <=> L-Glutamate (R00262, EC 5.4.99.1). Catalysed by methylaspartate mutase sigma subunit: mamA (TDE_1023); methylaspartate mutase epsilon subunit: glmE (TDE_2236).
L-threo-3-Methylaspartate => Mesaconate. L-threo-3-Methylaspartate <=> Mesaconate + Ammonia (R03696, EC 4.3.1.2). Catalysed by methylaspartate ammonia-lyase: TDE_2235.
Glycolate <=> Glyoxylate. Glycolate + NAD+ <=> Glyoxylate + NADH + H+ (R00717, EC 1.1.1.29). Catalysed by glycerate dehydrogenase: hprA.
D-Glycerate => 2-Phospho-D-glycerate. D-Glycerate + ATP <=> 2-Phospho-D-glycerate + ADP (R08572, EC 2.7.1.165). Catalysed by glycerate 2-kinase: glxK (TDE_0208).
Acetate => Acetyl-CoA. ATP + Acetate + CoA <=> AMP + Diphosphate + Acetyl-CoA (R00235, EC 6.2.1.1). Catalysed by acetyl-CoA synthetase: TDE_0040.

Compounds on the reference map, across all species
Oxygen; CO2; Ammonia; Pyruvate; Acetyl-CoA; L-Glutamate; 2-Oxoglutarate; Hydrogen peroxide; Oxaloacetate; Glycine; Succinate; Glyoxylate; Formate; L-Glutamine; L-Serine; Succinyl-CoA; Propanoyl-CoA; Butanoyl-CoA; (S)-Malate; Citrate; Glycolate; Hydroxypyruvate; 3-Phospho-D-glycerate; Oxalate; D-Glycerate; Glycolaldehyde; Isocitrate; Oxalyl-CoA; Acetoacetyl-CoA; cis-Aconitate; meso-Tartaric acid; 2-Phospho-D-glycerate; (S)-Methylmalonyl-CoA; Formyl-CoA; Crotonoyl-CoA; Pentanoyl-CoA; (R,R)-Tartaric acid; Dihydroxyfumarate; 2-Phosphoglycolate; 4-Hydroxy-2-oxoglutarate; 2-Hydroxy-3-oxopropanoate; D-Ribulose 1,5-bisphosphate; (R)-Methylmalonyl-CoA; Ethylene glycol; Mesaconate; 3-Ethylmalate; 3-Oxalomalate; 3-Propylmalate; Formyl phosphate; 2-Hydroxy-3-oxoadipate; 2-Hydroxy-3-oxosuccinate; trans-2,3-Epoxysuccinate; (R)-3-Hydroxybutanoyl-CoA; L-threo-3-Methylaspartate; L-Malyl-CoA; L-erythro-3-Methylmalyl-CoA; 2-Methylfumaryl-CoA; N-Formylderivatives; (2S)-Ethylmalonyl-CoA; (2S)-Methylsuccinyl-CoA; (2R)-Ethylmalonyl-CoA

Modules complete in this genome
Glycine cleavage system (M00621)
